Organism: Escherichia coli O157 H7 str Sakai, genome GCF_000008865.2 (Gammaproteobacteria); 4 of 4 orthologous groups of one pathway present.

- SerA, Phosphoglycerate dehydrogenase (COG0111; EC 1.1.1.95): ECs_1410 (NP_309437.2, 312 aa), ECs_3204 (NP_311231.1, 378 aa), ECs_3784 (NP_311811.1, 410 aa)
- SerC, Phosphoserine aminotransferase (COG1932; EC 2.6.1.52): ECs_0990 (NP_309017.1, 362 aa)
- SerB, Phosphoserine phosphatase (COG0560; EC 3.1.3.3): ECs_3426 (NP_311453.2, 211 aa), ECs_5346 (NP_313373.1, 322 aa)
- GlyA, Glycine/serine hydroxymethyltransferase (COG0112; EC 2.1.2.1): ECs_3417 (NP_311444.1, 417 aa)

Pathway or system: Serine biosynthesis.
